# Biosynthesis of various siderophores - Aquincola tertiaricarbonis
KEGG pathway ater00975
Organism: Aquincola tertiaricarbonis (Prokaryotes > Bacteria > Betaproteobacteria > Aquincola)
Projected from a reference pathway through KEGG orthologs, so not all of it need apply to this organism.
Class: Metabolism > Biosynthesis of other secondary metabolites

Reactions
- Pre-alcaligin + ATP <=> Alcaligin + Diphosphate + AMP (R13592, EC 6.3.2.-). Catalysed by alcaligin synthetase: MW290_01340.
- Cadaverine + FADH2 + Oxygen <=> N-Hydroxycadaverine + FAD + H2O (R13598, EC 1.14.13.-). Catalysed by putrescine/cadaverine/1,3-diaminopropane N-hydroxylase: MW290_01325.
- N-Hydroxycadaverine + Succinyl-CoA <=> N1-Hydroxy-N1-succinylcadaverine + CoA (R13599, EC 2.3.1.-). Catalysed by hydroxycadaverine acyltransferase: MW290_01335.
